A KEGG organism pathway
Organism: Entamoeba dispar (Eukaryotes > Protists > Amoebozoa > Entamoeba)
Genes are placed on KEGG's reference pathway by orthology. The organism may not use every step.

Reactions
1D-myo-Inositol 3-phosphate => myo-Inositol. 1D-myo-Inositol 3-phosphate + H2O <=> myo-Inositol + Orthophosphate (R01187, EC 3.1.3.25). Catalysed by myo-inositol-1(or 4)-monophosphatase: EDI_260570.
myo-Inositol + CDP-diacylglycerol => 1-Phosphatidyl-D-myo-inositol. CDP-diacylglycerol + myo-Inositol <=> CMP + 1-Phosphatidyl-D-myo-inositol (R01802, EC 2.7.8.11). Catalysed by CDP-diacylglycerol--inositol 3-phosphatidyltransferase: EDI_277920.
Inositol 1-phosphate => myo-Inositol. Inositol 1-phosphate + H2O <=> myo-Inositol + Orthophosphate (R01185, EC 3.1.3.25). Catalysed by myo-inositol-1(or 4)-monophosphatase: EDI_260570.
1,2-Diacyl-sn-glycerol => Phosphatidate. ATP + 1,2-Diacyl-sn-glycerol <=> ADP + Phosphatidate (R02240, EC 2.7.1.107). Catalysed by diacylglycerol kinase (ATP): EDI_049620, EDI_093630.
Phosphatidate => CDP-diacylglycerol. CTP + Phosphatidate <=> Diphosphate + CDP-diacylglycerol (R01799, EC 2.7.7.41). Catalysed by phosphatidate cytidylyltransferase: EDI_041220.
1-Phosphatidyl-D-myo-inositol => 1-Phosphatidyl-1D-myo-inositol 4-phosphate. ATP + 1-Phosphatidyl-D-myo-inositol <=> ADP + 1-Phosphatidyl-1D-myo-inositol 4-phosphate (R03361, EC 2.7.1.67). Catalysed by phosphatidylinositol 4-kinase A: EDI_333940.
1-Phosphatidyl-1D-myo-inositol 4-phosphate => 1-Phosphatidyl-D-myo-inositol 4,5-bisphosphate. ATP + 1-Phosphatidyl-1D-myo-inositol 4-phosphate <=> ADP + 1-Phosphatidyl-D-myo-inositol 4,5-bisphosphate (R03469, EC 2.7.1.68). Catalysed by 1-phosphatidylinositol-4-phosphate 5-kinase: EDI_093870.
myo-Inositol 4-phosphate => myo-Inositol. myo-Inositol 4-phosphate + H2O <=> myo-Inositol + Orthophosphate (R01186, EC 3.1.3.25). Catalysed by myo-inositol-1(or 4)-monophosphatase: EDI_260570.
1D-myo-Inositol 1,3,4-trisphosphate => 1D-myo-Inositol 1,3,4,6-tetrakisphosphate. ATP + 1D-myo-Inositol 1,3,4-trisphosphate <=> ADP + 1D-myo-Inositol 1,3,4,6-tetrakisphosphate (R03429, EC 2.7.1.159). Catalysed by inositol-1,3,4-trisphosphate 5/6-kinase / inositol-tetrakisphosphate 1-kinase: EDI_127070, EDI_256970.
1D-myo-Inositol 1,3,4,6-tetrakisphosphate => 1D-myo-Inositol 1,3,4,5,6-pentakisphosphate. ATP + 1D-myo-Inositol 1,3,4,6-tetrakisphosphate <=> ADP + 1D-myo-Inositol 1,3,4,5,6-pentakisphosphate (R03478, EC 2.7.1.140). Catalysed by inositol-polyphosphate multikinase: EDI_336350.
1-Diphosinositol pentakisphosphate => 1D-myo-Inositol 1,5-bis(diphosphate) 2,3,4,6-tetrakisphosphate. ATP + 1-Diphosinositol pentakisphosphate <=> ADP + 1D-myo-Inositol 1,5-bis(diphosphate) 2,3,4,6-tetrakisphosphate (R10548, EC 2.7.4.21). Catalysed by inositol-hexakisphosphate 5-kinase: EDI_233900, EDI_070480.
Phytic acid => 5-PP-InsP5. ATP + Phytic acid <=> ADP + 5-PP-InsP5 (R09087, EC 2.7.4.21). Catalysed by inositol-hexakisphosphate 5-kinase: EDI_233900, EDI_070480.
1D-myo-Inositol 1,3,4,5-tetrakisphosphate => 1D-myo-Inositol 1,3,4,5,6-pentakisphosphate. ATP + 1D-myo-Inositol 1,3,4,5-tetrakisphosphate <=> ADP + 1D-myo-Inositol 1,3,4,5,6-pentakisphosphate (R10953, EC 2.7.1.151). Catalysed by inositol-polyphosphate multikinase: EDI_336350.
D-myo-Inositol 1,4,5-trisphosphate => 1D-myo-Inositol 1,4,5,6-tetrakisphosphate. ATP + D-myo-Inositol 1,4,5-trisphosphate <=> ADP + 1D-myo-Inositol 1,4,5,6-tetrakisphosphate (R05800, EC 2.7.1.151). Catalysed by inositol-polyphosphate multikinase: EDI_336350.
1D-myo-Inositol 1,4,5,6-tetrakisphosphate => 1D-myo-Inositol 1,3,4,5,6-pentakisphosphate. ATP + 1D-myo-Inositol 1,4,5,6-tetrakisphosphate <=> ADP + 1D-myo-Inositol 1,3,4,5,6-pentakisphosphate (R05801, EC 2.7.1.151). Catalysed by inositol-polyphosphate multikinase: EDI_336350.
1-Phosphatidyl-D-myo-inositol 4,5-bisphosphate => 1-Phosphatidyl-1D-myo-inositol 4-phosphate. 1-Phosphatidyl-D-myo-inositol 4,5-bisphosphate + H2O <=> 1-Phosphatidyl-1D-myo-inositol 4-phosphate + Orthophosphate (R04404, EC 3.1.3.36). Catalysed by inositol polyphosphate 5-phosphatase INPP5B/F: EDI_093680, EDI_325120.
1-Phosphatidyl-1D-myo-inositol 3-phosphate => 1-Phosphatidyl-D-myo-inositol. 1-Phosphatidyl-1D-myo-inositol 3-phosphate + H2O <=> 1-Phosphatidyl-D-myo-inositol + Orthophosphate (R03363, EC 3.1.3.67). Catalysed by phosphatidylinositol-3,4,5-trisphosphate 3-phosphatase and dual-specificity protein phosphatase PTEN: EDI_295380, EDI_121930, EDI_009230, EDI_076210.
1-Phosphatidyl-D-myo-inositol => 1-Phosphatidyl-1D-myo-inositol 3-phosphate. ATP + 1-Phosphatidyl-D-myo-inositol <=> ADP + 1-Phosphatidyl-1D-myo-inositol 3-phosphate (R03362, EC 2.7.1.137). Catalysed by phosphatidylinositol 3-kinase: EDI_092540, EDI_288620.
1-Phosphatidyl-1D-myo-inositol 3,5-bisphosphate => 1-Phosphatidyl-1D-myo-inositol 5-phosphate. 1-Phosphatidyl-1D-myo-inositol 3,5-bisphosphate + H2O <=> 1-Phosphatidyl-1D-myo-inositol 5-phosphate + Orthophosphate (R10928, EC 3.1.3.95). Catalysed by myotubularin-related protein 1/2: EDI_017270, EDI_342010.
1-Phosphatidyl-D-myo-inositol 4,5-bisphosphate => Phosphatidylinositol-3,4,5-trisphosphate. ATP + 1-Phosphatidyl-D-myo-inositol 4,5-bisphosphate <=> ADP + Phosphatidylinositol-3,4,5-trisphosphate (R04545, EC 2.7.1.153). Catalysed by phosphatidylinositol-4,5-bisphosphate 3-kinase catalytic subunit alpha/beta/delta: EDI_198920, EDI_083720, EDI_013060.
Phosphatidylinositol-3,4,5-trisphosphate => 1-Phosphatidyl-D-myo-inositol 4,5-bisphosphate. Phosphatidylinositol-3,4,5-trisphosphate + H2O <=> 1-Phosphatidyl-D-myo-inositol 4,5-bisphosphate + Orthophosphate (R04513, EC 3.1.3.67). Catalysed by phosphatidylinositol-3,4,5-trisphosphate 3-phosphatase and dual-specificity protein phosphatase PTEN: EDI_295380, EDI_121930, EDI_009230, EDI_076210.
Phosphatidylinositol-3,4,5-trisphosphate => 1-Phosphatidyl-1D-myo-inositol 3,4-bisphosphate. Phosphatidylinositol-3,4,5-trisphosphate + H2O <=> 1-Phosphatidyl-1D-myo-inositol 3,4-bisphosphate + Orthophosphate (R09827, EC 3.1.3.36). Catalysed by inositol polyphosphate 5-phosphatase INPP5B/F: EDI_093680, EDI_325120.
1-Phosphatidyl-1D-myo-inositol 4-phosphate => 1-Phosphatidyl-D-myo-inositol. 1-Phosphatidyl-1D-myo-inositol 4-phosphate + H2O <=> 1-Phosphatidyl-D-myo-inositol + Orthophosphate (R11680, EC 3.1.3.-). Catalysed by phosphatidylinositol 4-phosphatase: EDI_270250, EDI_230450.

Other genes on the map
EDI_052900: myosin regulatory light chain [K02183]
EDI_306040: calmodulin [K02183]
EDI_184920: calmodulin [K02183]
EDI_107180: calcium-binding protein [K02183]
EDI_127110: calmodulin [K02183]
EDI_014100: calmodulin [K02183]
EDI_270230: calmodulin [K02183]
EDI_225770: myosin regulatory light chain [K02183]
EDI_246470: calmodulin [K02183]
EDI_049900: myosin regulatory light chain [K02183]

This pathway is Phosphatidylinositol signaling system - Entamoeba dispar.
KEGG pathway edi04070
Class: Environmental Information Processing > Signal transduction
